Sap30l
Organism: Rattus norvegicus (translated from human by orthology)
Identifier: D3ZJK3

Regulation collected from pathway and interaction resources:
1. Binding partners, no direction known: Fez1 [HPRD, Lit-BM-17; PMID 16484223]; Sin3a [BioGRID, HINT; PMID 18070604, 16820529, 21258344]